Coenzyme metabolism > coenzyme A biosynthesis > phosphopantothenoylcysteine decarboxylase
Brassica oleracea, MapMan bin assignment (PLAZA 5.0)

Identifier: 7.4.4
Parent bin: Coenzyme metabolism > coenzyme A biosynthesis

Genes assigned to this bin (3):
- BolC1t04579H
- BolC3t17225H
- BolC5t33561H
